S-methylmethionine cycle

Organism: Brachypodium distachyon
Source: BrachyCyc Gramene table (computationally predicted pathway/genome database)

Identifier: PWY-5441
Synonyms: SMM cycle
Pathway class: L-methionine Salvage
Evidence in the reference record: experimental
References: PMID 12692340, 10747987

Summary (from the reference record of this pathway):
S-methylmethionine (SMM) is synthesized from methionine by methionine S-methyltransferase (MMT), a unique enzyme to plants. SMM has been hypothesized to be an essential methyl donor or transport form of sulfur. These remain to be tested. The SMM cycle has been hypothesized to rectify overshoots in the conversion of free methionine required for protein biosynthesis to adenosylmethionine in the SAM cycle (S-adenosyl-L-methionine cycle II) by providing a way to convert the methionine moiety locked up in adenosylmethionine back to free methionine. Alternatively, the SMM cycle has been hypothesized to regulate the cellular adenosylmethionine level hence the methylation ratio. Characterization of an Arabidopsis MMT knock-out mutant, which has a significant higher level of adenosylmethionine content and unaltered free methionine pool, indicates the SMM cycle contributes to regulation of cellular methylation ratio rather than preventing depletion of free methionine. SMM cycle operates through out the plant, and consumes one-half of the adenosylmethionine produced in the Arabidopsis leaves.

Reactions in order:
1. S-adenosyl-L-methionine + L-methionine => S-adenosyl-L-homocysteine + S-methyl-L-methionine (EC 2.1.1.12; METHIONINE-S-METHYLTRANSFERASE-RXN)
   enzyme: ORF, encoded by BRADI1G07037, BRADI2G39790, BRADI1G07050
   enzyme: methyltransferase activity, encoded by BRADI3G60640
   follows step 2
2. L-homocysteine + S-methyl-L-methionine => 2 L-methionine + H+ (EC 2.1.1.10; MMUM-RXN)
   enzyme: homocysteine S-methyltransferase activity, encoded by BRADI1G69627, BRADI2G51410, BRADI4G02350

Genes (7): BRADI1G07037, BRADI2G39790, BRADI1G07050, BRADI3G60640, BRADI1G69627, BRADI2G51410, BRADI4G02350
